Phosphatidylethanolamine biosynthesis in Reticulomyxa filosa

Class: Phospholipid metabolism. Proteins placed by automatic annotation (unreviewed entries).

Other members. Genes: RFI_30940 (X6LZ87), RFI_17648 (X6MZX9), RFI_10448 (X6NL91), RFI_09971 (X6NLJ7), RFI_06527 (X6NZ90)
